Pathway: beta-Alanine metabolism - Rhizobium indigoferae
KEGG pathway rif00410
Organism: Rhizobium indigoferae (Prokaryotes > Bacteria > Alphaproteobacteria > Rhizobium)
The steps and any description are KEGG's general ones. This genome's genes are matched to them by orthology.
Only part of this genome's gene assignments is listed here.
Class: Metabolism > Metabolism of other amino acids

## Pyrimidine degradation, uracil => beta-alanine, thymine => 3-aminoisobutanoate (module M00046, complete in this genome)
Step 1: Uracil <=> 5,6-Dihydrouracil. 5,6-Dihydrouracil + NAD+ <=> Uracil + NADH + H+ (R00977, EC 1.3.1.1). Catalysed by dihydropyrimidine dehydrogenase (NAD+) subunit PreT: U5G49_003378; dihydropyrimidine dehydrogenase (NAD+) subunit PreA: preA (U5G49_003379).
Step 2: 5,6-Dihydrouracil <=> 3-Ureidopropionate. 5,6-Dihydrouracil + H2O <=> 3-Ureidopropionate (R02269, EC 3.5.2.2). Catalysed by dihydropyrimidinase: hydA (U5G49_003389), hydA (U5G49_004121).
Step 3: 3-Ureidopropionate <=> beta-Alanine. 3-Ureidopropionate + H2O <=> beta-Alanine + CO2 + Ammonia (R00905, EC 3.5.1.6). Catalysed by beta-ureidopropionase / N-carbamoyl-L-amino-acid hydrolase: U5G49_003387, U5G49_004762.
Step 4: New starting compound: Thymine => (R)-5,6-Dihydrothymine. (R)-5,6-Dihydrothymine + NAD+ <=> Thymine + NADH + H+ (R11026, EC 1.3.1.1). Catalysed by dihydropyrimidine dehydrogenase (NAD+) subunit PreT: U5G49_003378; dihydropyrimidine dehydrogenase (NAD+) subunit PreA: preA.
Step 5: (R)-5,6-Dihydrothymine => (R)-3-Ureidoisobutyrate. (R)-5,6-Dihydrothymine + H2O <=> (R)-3-Ureidoisobutyrate (R03055, EC 3.5.2.2). Catalysed by dihydropyrimidinase: hydA.
Step 6: (R)-3-Ureidoisobutyrate => (R)-3-Amino-2-methylpropanoate. (R)-3-Ureidoisobutyrate + H2O <=> (R)-3-Amino-2-methylpropanoate + CO2 + Ammonia (R04666, EC 3.5.1.6). Catalysed by beta-ureidopropionase / N-carbamoyl-L-amino-acid hydrolase: U5G49_003387, U5G49_004762.

## Further reactions
  Propenoyl-CoA <=> 3-Hydroxypropionyl-CoA. 3-Hydroxypropionyl-CoA <=> Propenoyl-CoA + H2O (R03045, EC 4.2.1.17). Catalysed by enoyl-CoA hydratase: U5G49_004768; 3-hydroxyacyl-CoA dehydrogenase / enoyl-CoA hydratase / 3-hydroxybutyryl-CoA epimerase: U5G49_000229.
  3-Oxopropanoate => Acetyl-CoA. 3-Oxopropanoate + CoA + NAD+ <=> Acetyl-CoA + CO2 + NADH + H+ (R00705, EC 1.2.1.18, 1.2.1.27). Catalysed by malonate-semialdehyde dehydrogenase (acetylating) / methylmalonate-semialdehyde dehydrogenase: U5G49_000418.
  3-Oxopropanoate => Acetyl-CoA. 3-Oxopropanoate + CoA + NADP+ <=> Acetyl-CoA + CO2 + NADPH + H+ (R00706, EC 1.2.1.18). Catalysed by malonate-semialdehyde dehydrogenase (acetylating) / methylmalonate-semialdehyde dehydrogenase: U5G49_000418.
  3-Oxopropanoate <=> beta-Alanine. L-Alanine + 3-Oxopropanoate <=> Pyruvate + beta-Alanine (R00907, EC 2.6.1.18). Catalysed by beta-alanine--pyruvate transaminase: U5G49_003202.
  beta-Alanine <=> 3-Oxopropanoate. beta-Alanine + 2-Oxoglutarate <=> 3-Oxopropanoate + L-Glutamate (R00908, EC 2.6.1.19). Catalysed by 4-aminobutyrate aminotransferase: U5G49_004486.
  beta-Alanine => Pantothenate. ATP + (R)-Pantoate + beta-Alanine <=> AMP + Diphosphate + Pantothenate (R02473, EC 6.3.2.1). Catalysed by pantoate--beta-alanine ligase: panC (U5G49_005440).
  3-Aminopropanal => beta-Alanine. 3-Aminopropanal + NAD+ + H2O <=> beta-Alanine + NADH + H+ (R00904, EC 1.2.1.3). Catalysed by aldehyde dehydrogenase (NAD+): U5G49_002298, U5G49_002846.
  4-Aminobutyraldehyde => 4-Aminobutanoate. 4-Aminobutyraldehyde + NAD+ + H2O <=> 4-Aminobutanoate + NADH + H+ (R02549, EC 1.2.1.19, 1.2.1.3). Catalysed by aldehyde dehydrogenase (NAD+): U5G49_002298, U5G49_002846; aminobutyraldehyde dehydrogenase: U5G49_003812.
  1,3-Diaminopropane => 3-Aminopropanal. 1,3-Diaminopropane + Oxygen + H2O <=> 3-Aminopropanal + Ammonia + Hydrogen peroxide (R03139, EC 1.4.3.21). Catalysed by primary-amine oxidase: U5G49_002595.

## Modules complete in this genome
  Pyrimidine degradation, uracil => beta-alanine, thymine => 3-aminoisobutanoate (M00046)
